L-tryptophan biosynthesis in Toxoplasma gondii VEG

Class: Amino-acid biosynthesis. Proteins placed by automatic annotation (unreviewed entries).

Sub-pathway: L-tryptophan from chorismate
Step 4 of 5: indole-3-glycerol-phosphate synthase (EC 4.1.1.48). Genes: TGVEG_207180 (B9QQH7)
  1-(2-carboxyphenylamino)-1-deoxy-D-ribulose 5-phosphate + H(+) = (1S,2R)-1-C-(indol-3-yl)glycerol 3-phosphate + CO2 + H2O [RHEA:23476]
